Biosynthesis of siderophore group nonribosomal peptides - Sinorhizobium meliloti GR4
KEGG pathway smeg01053
Organism: Sinorhizobium meliloti GR4 (Prokaryotes > Bacteria > Alphaproteobacteria > Sinorhizobium)
Derived from the reference map by orthology, which does not show that the pathway is active here.
Class: Metabolism > Metabolism of terpenoids and polyketides

Reactions
Isochorismate => Salicylate. Isochorismate <=> Salicylate + Pyruvate (R06602, EC 4.2.99.21). Catalysed by isochorismate pyruvate lyase: C770_GR4Chr0553.

Other genes on the map
C770_GR4Chr2391: hypothetical protein [K04793]
